A KEGG organism pathway
Organism: Natronoglycomyces albus (Prokaryotes > Bacteria > Actinomycetota > Natronoglycomyces)
Projected from a reference pathway through KEGG orthologs, so not all of it need apply to this organism.

[Genes]
* JQS30_16430: single-stranded DNA-binding protein [K03111]
* recF (JQS30_00020): DNA replication/repair protein RecF [K03629]
* recO (JQS30_11510): DNA repair protein RecO [K03584]
* recR (JQS30_13865): recombination protein RecR [K06187]
* recA (JQS30_06775): recombinase RecA [K03553]
* polA (JQS30_08900): DNA polymerase I [K02335; EC 2.7.7.7]
* ruvA (JQS30_09255): Holliday junction branch migration protein RuvA [K03550]
* ruvB (JQS30_09250): Holliday junction branch migration DNA helicase RuvB [K03551; EC 5.6.2.4]
* ruvC (JQS30_09260): crossover junction endodeoxyribonuclease RuvC [K01159; EC 3.1.21.10]
* recG (JQS30_04540): ATP-dependent DNA helicase RecG [K03655; EC 5.6.2.4]
* dnaE (JQS30_00130): DNA polymerase III subunit alpha [K02337; EC 2.7.7.7]
* dnaN (JQS30_00010): DNA polymerase III subunit beta [K02338; EC 2.7.7.7]
* JQS30_13875: DNA polymerase III subunit gamma and tau [K02343; EC 2.7.7.7]
* JQS30_11895: DNA polymerase III subunit delta [K02340; EC 2.7.7.7]
* JQS30_01785: DNA polymerase III subunit delta' [K02341; EC 2.7.7.7]
* JQS30_06675: DEDD exonuclease domain-containing protein [K02342; EC 2.7.7.7]
* JQS30_14325: hypothetical protein [K02342; EC 2.7.7.7]
* JQS30_14665: 3'-5' exonuclease [K02342; EC 2.7.7.7]
* JQS30_06930: primosomal protein N' [K04066; EC 5.6.2.4]

This pathway is Homologous recombination - Natronoglycomyces albus.
KEGG pathway nav03440
Class: Genetic Information Processing > Replication and repair
